Gut microbiome atlas model msp_0918: Pantothenate and CoA biosynthesis
Organism: unclassified Prevotella (metagenomic species pangenome msp_0918)
12 reactions.
The model file names no subsystems; reactions are grouped by the subsystem or pathway that their identifiers have in BiGG, VMH, KEGG or MetaCyc, so a group may be only a fragment of its pathway.

reaction | equation | compartment | EC | gene rule | PMID
rxn00003: 2-Acetolactate pyruvate-lyase (carboxylating) | 2 Pyruvate + H+ → CO2 + ALCTT | cytosol | 2.2.1.6, 4.1.3.18 | - | -
rxn02186: 2,3-Dihydroxy-3-methylbutanoate:NADP+ oxidoreductase (isomerizing) | NADPH + H+ + ALCTT → NADP + 2,3-Dihydroxy-isovalerate | cytosol | 1.1.1.86 | - | -
rxn00898: 2,3-Dihydroxy-3-methylbutanoate hydro-lyase | 2,3-Dihydroxy-isovalerate → H2O + 3-Methyl-2-oxobutanoate | cytosol | 4.2.1.9 | - | -
rxn00912: 5,10-Methylenetetrahydrofolate:3-methyl-2-oxobutanoate | H2O + 3-Methyl-2-oxobutanoate + 5-10-Methylenetetrahydrofolate ⇌ Tetrahydrofolate + 2-Dehydropantoate | cytosol | 2.1.2.11 | - | -
rxn02128: ATP:pantothenate 4'-phosphotransferase | ATP + Pantetheine → ADP + Phosphopantetheine | cytosol | 2.7.1.33, 2.7.1.34 | - | -
rxn02175: ATP:pantetheine-4'-phosphate adenylyltransferase | ATP + Phosphopantetheine ⇌ PPi + Dephospho-CoA | cytosol | 2.7.7.3 | - | -
rxn00100: ATP:dephospho-CoA 3'-phosphotransferase | ATP + Dephospho-CoA → ADP + CoA | cytosol | 2.7.1.24 | - | -
rxn03047: ATP:pantothenate 4'-phosphotransferase | ATP + N-Pantothenoylcysteine ⇌ ADP + (R)-4'-Phosphopantothenoyl-L-cysteine | cytosol | 2.7.1.33 | - | -
rxn02341: N-[(R)-4'-Phosphopantothenoyl]-L-cysteine carboxy-lyase | H+ + (R)-4'-Phosphopantothenoyl-L-cysteine → CO2 + Phosphopantetheine | cytosol | 4.1.1.36 | - | -
rxn06023: CoA:apo-[acyl-carrier-protein] pantetheinephosphotransferase | CoA + apo-ACP → Adenosine 3-5-bisphosphate + ACP | cytosol | 2.7.8.7 | - | -
rxn12510: ATP:pantothenate 4'-phosphotransferase | ATP + PAN → ADP + 4-phosphopantothenate | cytosol | 2.7.1.33 | - | -
rxn09177: phosphopantothenate-cysteine ligase | CTP + L-Cysteine + 4-phosphopantothenate → PPi + CMP + (R)-4'-Phosphopantothenoyl-L-cysteine | cytosol | 6.3.2.5 | - | -